Organism: Sus scrofa

Ligands in cell-cell communication lists:
1. CORT: listed by ConnectomeDB2025; inferred from the human pair; PMID 9125122, 9650799
2. SST (Somatostatin): listed by ConnectomeDB2025; inferred from the human pair; PMID 1346068, 7988476, 8702767, 9652348

Receptor: SSTR2
Protein name: Somatostatin receptor type 2